Signalling family: GHRH signalling
Organism: Danio rerio
Source: CellChatDB

Ligand -> receptor pairs (+ joins subunits):
- ghrh -> vipr1b (secreted signaling; PMID 10655511)
- ghrh -> vipr2 (secreted signaling; PMID 10655511)
- ghrh -> ghsra (secreted signaling; PMID 19088192)
- ghrh -> ghsrb (secreted signaling; PMID 19088192)
- ghrh -> ghrhrl (secreted signaling; PMID 26917260)

Ligand-side genes: ghrh
Receptor genes: ghrhrl; ghsra; ghsrb; vipr1b; vipr2